MapMan bin: Solute transport > carrier-mediated transport > DMT superfamily
Species: Durio zibethinus
Database: MapMan bin assignment (PLAZA 5.0)
Identifier: 24.2.1
Parent bin: Solute transport > carrier-mediated transport
Child terms with annotated genes: Solute transport > carrier-mediated transport > DMT superfamily > NST-TPT group (72); Solute transport > carrier-mediated transport > DMT superfamily > nucleobase cation transporter (UPS) (2); Solute transport > carrier-mediated transport > DMT superfamily > glutathione transporter (CLT) (3); Solute transport > carrier-mediated transport > DMT superfamily > solute transporter (NIPA) (10); Solute transport > carrier-mediated transport > DMT superfamily > solute transporter (UmamiT) (76); Solute transport > carrier-mediated transport > DMT superfamily > organic cation transporter (PUP) (29); Solute transport > carrier-mediated transport > DMT superfamily > solute transporter (TPPT) (10)

Solute transport > carrier-mediated transport > DMT superfamily > NST-TPT group (72):
- Duzib041G0671
- Duzib052G0183
- Duzib068G1149
- Duzib068G1194
- Duzib084G0138
- Duzib084G1163
- Duzib093G0299
- Duzib093G0397
- Duzib093G0723
- Duzib093G1176
- Duzib093G1798
- Duzib106G0563
- Duzib106G1150
- Duzib106G1838
- Duzib106G1889
- Duzib114G0086
- Duzib116G0465
- Duzib116G0553
- Duzib128G0349
- Duzib128G0793
- Duzib128G1666
- Duzib128G1712
- Duzib128G1734
- Duzib132G0879
- Duzib132G1111
- Duzib133G0190
- Duzib138G1924
- Duzib147G0987
- Duzib147G1066
- Duzib147G1127
- Duzib150G0206
- Duzib150G0271
- Duzib150G0470
- Duzib150G0980
- Duzib150G1006
- Duzib151G0280
- Duzib168G0156
- Duzib168G0717
- Duzib168G0966
- Duzib168G1145
- Duzib168G1508
- Duzib168G1930
- Duzib168G2133
- Duzib168G2147
- Duzib168G2215
- Duzib168G2334
- Duzib170G0350
- Duzib170G0660
- Duzib170G0737
- Duzib170G1047
- Duzib170G1076
- Duzib187G1492
- Duzib187G1894
- Duzib187G1949
- Duzib205G0222
- Duzib205G1776
- Duzib205G1968
- Duzib212G0655
- Duzib213G0134
- Duzib213G0868
- Duzib235G0437
- Duzib235G1455
- Duzib248G0783
- Duzib248G0955
- Duzib251G0232
- Duzib264G0353
- Duzib264G0356
- Duzib264G0670
- Duzib264G0673
- Duzib268G0480
- Duzib268G0661
- Duzib268G0675

Solute transport > carrier-mediated transport > DMT superfamily > nucleobase cation transporter (UPS) (2):
- Duzib248G0501
- Duzib251G0156

Solute transport > carrier-mediated transport > DMT superfamily > glutathione transporter (CLT) (3):
Duzib116G0568, Duzib147G0375, Duzib168G2203

Solute transport > carrier-mediated transport > DMT superfamily > solute transporter (NIPA) (10):
Duzib052G1150, Duzib052G1183, Duzib132G0604, Duzib147G0914, Duzib150G1607, Duzib168G0089, Duzib168G1491, Duzib212G1022, Duzib264G1200, Duzib268G0625

Solute transport > carrier-mediated transport > DMT superfamily > solute transporter (UmamiT) (76):
- Duzib212G0653
- Duzib052G0500
- Duzib138G0061
- Duzib106G1798
- Duzib114G0838
- Duzib150G0651
- Duzib084G1415
- Duzib268G0728
- Duzib133G0479
- Duzib147G0416
- Duzib132G0162
- Duzib116G0369
- Duzib187G1310
- Duzib205G1008
- Duzib128G0986
- Duzib041G0086
- Duzib205G1445
- Duzib147G1508
- Duzib147G0414
- Duzib106G1453
- Duzib205G0480
- Duzib248G0951
- Duzib068G1473
- Duzib264G0452
- Duzib128G1381
- Duzib187G1456
- Duzib116G0419
- Duzib147G0871
- Duzib187G1732
- Duzib128G1645
- Duzib187G0562
- Duzib093G0084
- Duzib138G1220
- Duzib224G0002
- Duzib084G1044
- Duzib093G2134
- Duzib147G0576
- Duzib114G0985
- Duzib114G0122
- Duzib211G0634
- Duzib114G0248
- Duzib052G0104
- Duzib212G0209
- Duzib068G0620
- Duzib264G0942
- Duzib248G1372
- Duzib251G0333
- Duzib187G0806
- Duzib187G0672
- Duzib132G0512
- Duzib041G0168
- Duzib041G0360
- Duzib132G0996
- Duzib147G1097
- Duzib177G0687
- Duzib147G0374
- Duzib068G0829
- Duzib093G0991
- Duzib264G0959
- Duzib041G0048
- Duzib116G0228
- Duzib052G1141
- Duzib205G0489
- Duzib248G0919
- Duzib138G0961
- Duzib264G1067
- Duzib147G0114
- Duzib093G0199
- Duzib187G1850
- Duzib205G1359
- Duzib211G0351
- Duzib138G1286
- Duzib147G0495
- Duzib093G1427
- Duzib264G0275
- Duzib084G1413

Solute transport > carrier-mediated transport > DMT superfamily > organic cation transporter (PUP) (29):
- Duzib084G0304
- Duzib093G2178
- Duzib116G0216
- Duzib116G0429
- Duzib116G0695
- Duzib132G0721
- Duzib133G0455
- Duzib138G0910
- Duzib142G0002
- Duzib150G0516
- Duzib151G1099
- Duzib160G0006
- Duzib160G0297
- Duzib160G0483
- Duzib160G0512
- Duzib160G0666
- Duzib168G0047
- Duzib187G0817
- Duzib192G0629
- Duzib205G0841
- Duzib235G0217
- Duzib235G0351
- Duzib235G0546
- Duzib235G0614
- Duzib235G0735
- Duzib235G0752
- Duzib235G1162
- Duzib235G1442
- Duzib248G0994

Solute transport > carrier-mediated transport > DMT superfamily > solute transporter (TPPT) (10):
Duzib128G0985, Duzib133G1519, Duzib150G1176, Duzib151G0866, Duzib168G1253, Duzib168G1703, Duzib168G1959, Duzib187G0119, Duzib187G1479, Duzib212G0485
